NRP1-triggered signaling in pancreatic cancer
Mus musculus pathway, WikiPathways WP5144
This pathway was inferred from Homo sapiens pathway WP5144.gpml (WP5144_r138855) with a 95.0% conversion rate.
Classified as: pancreatic adenocarcinoma; signaling pathway; disease pathway; cancer pathway

This pathway model provides a holistic overview of the various signalling pathways which promote pancreatic cancer with the direct involvment of neuropilin 1, commonly known as NRP1. The multifaceted role of NRP1 in pancreatic ductal adenocarcinoma (PDAC) constitutes it as a promising therapeutic target for the fatal disease. The curation of the model was conducted by using the review done by Matkar et al. as a starting point and combining information gathered by several other studies investigating this particular phenomenon.

How the pathway is wired (the order is not curated; it follows the arrows of the diagram):
1. Met:Nrp1:Hgf complex stimulates (Akt1 {P}, Akt3 {P}, Akt2 {P}) (PMID 26795388)
2. Met:Nrp1:Hgf complex stimulates (Map2k1 {P}, Map2k2 {P})
3. (Akt1 {P}, Akt3 {P}, Akt2 {P}) -| Cdkn1b (PMID 31572065, 26795388)
4. Cdkn1b -| Ccne1:Cdk2:Ccne2 complex (PMID 26795388)
5. Ccne1:Cdk2:Ccne2 complex -> Cell proliferation Metastasis (PMID 31572065, 26795388)
6. (Map2k1 {P}, Map2k2 {P}) stimulates (Mapk3 {P}, Mapk1 {P}) (PMID 26795388, 30216699, 20104017)
7. (Mapk3 {P}, Mapk1 {P}) -> Cell proliferation Metastasis (PMID 30216699)
8. Zinc:Slc39a4 complex stimulates Mmp2 (PMID 20104017)
9. Zinc:Slc39a4 complex stimulates Mmp9 (PMID 20104017)
10. Zinc:Slc39a4 complex stimulates VEGF Receptor; VEGF (Flt1:Vegfa:Nrp1:Kdr complex) (PMID 20104017)
11. VEGF Receptor; VEGF (Flt1:Vegfa:Nrp1:Kdr complex) stimulates (Akt1 {P}, Akt3 {P}, Akt2 {P}) (PMID 26209534)
12. VEGF Receptor; VEGF (Flt1:Vegfa:Nrp1:Kdr complex) stimulates Ptk2 {P}:Src complex (PMID 30216699, 26795388)
13. VEGF Receptor; VEGF (Flt1:Vegfa:Nrp1:Kdr complex) stimulates PI3K
14. VEGF Receptor; VEGF (Flt1:Vegfa:Nrp1:Kdr complex) stimulates Nfkb1:Nfkb2:Rela:Relb:Rel complex (PMID 30216699)
15. Ptk2 {P}:Src complex stimulates Bcar1 (PMID 30216699)
16. Bcar1 stimulates Cell proliferation Metastasis (PMID 30216699)
17. PI3K stimulates (Akt1 {P}, Akt3 {P}, Akt2 {P})
18. PI3K -| Smad2 {P}:Smad4:Smad3 {P} complex
19. PI3K -> Migration, Invasion (PMID 19909241)
20. Smad2 {P}:Smad4:Smad3 {P} complex stimulates Snai1 (PMID 31572065)
21. Snai1 -| Chd1 (PMID 31572065)
22. Snai1 stimulates Chd2 (PMID 31572065)
23. Chd1 -| Epithelial-mesenchymal transition (EMT) (PMID 31572065)
24. Chd2 stimulates Epithelial-mesenchymal transition (EMT) (PMID 31572065)
25. Nfkb1:Nfkb2:Rela:Relb:Rel complex -| Smad2 {P}:Smad4:Smad3 {P} complex (PMID 30216699)
26. Nfkb1:Nfkb2:Rela:Relb:Rel complex stimulates Migration, Invasion (PMID 30216699)
27. Plxna2:Sema3a:Plxna4:Nrp1:Plxna1 complex stimulates Axon guidance (PMID 30216699)
28. Plxna2:Sema3a:Plxna4:Nrp1:Plxna1 complex stimulates Rac1 (PMID 17631638)
29. Plxna2:Sema3a:Plxna4:Nrp1:Plxna1 complex stimulates Gsk3a (PMID 17631638)
30. Plxna2:Sema3a:Plxna4:Nrp1:Plxna1 complex stimulates (Mapk3 {P}, Mapk1 {P}) (PMID 17631638)
31. Nrp1 [nucleus] drives transcription or translation of Nrp1 (inhibited by MiR-141; PMID 31572065)
32. Egf:Egfr:Nrp1 complex stimulates (Akt1 {P}, Akt3 {P}, Akt2 {P}) (PMID 26795388)
33. Egf:Egfr:Nrp1 complex stimulates (Map2k1 {P}, Map2k2 {P}) (PMID 26795388, 30216699, 20104017)
34. TGF-beta Receptor; TGF-beta (Tgfbr1 {P}:Tgfb3:TGFB1:Nrp1:Tgfb2:Tgfbr2 {P}:Tgfbr3 {P} complex) stimulates Smad2 {P}:Smad4:Smad3 {P} complex (PMID 31572065, 30216699)
35. Smad2 {P} stimulates (Col1a2, Col1a1) (PMID 27542226)
36. Smad2 {P} stimulates Ccn2 (PMID 27542226)
37. Smad2 {P} stimulates Snai2 (PMID 27542226)
38. (Col1a2, Col1a1) stimulates Fibrosis (PMID 27542226)
39. (Col1a2, Col1a1) stimulates Epithelial-mesenchymal transition (EMT) (PMID 27542226)
40. Ccn2 -| Cdh5:Pecam1 complex (PMID 27542226)
41. Cdh5:Pecam1 complex stimulates Fibrosis (PMID 27542226)
42. Cdh5:Pecam1 complex stimulates Epithelial-mesenchymal transition (EMT) (PMID 27542226)

Members (54): Akt1, Rac1, Smad2, Egf, Nrp1, Plxna2, Met, Smad4, Akt3, Col1a2, Snai1, Map2k1, Cdh5, Nfkb1, Mmp9, Sema3a, Plxna4, Ccne1, Cdk2, Slc39a4, Pecam1, Mapk3, Cdkn1b, Chd1, Mmp2, Smad3, Hgf, Chd2, Gsk3a, Ptk2, Akt2, Plxna1, Egfr, Mapk1, Map2k2, Src, Bcar1, Tgfbr1, Tgfb3, Tgfb1, Tgfb2, Tgfbr2, Tgfbr3, Snai2, Ccn2, Col1a1, Flt1, Vegfa, Kdr, Nfkb2, Rela, Relb, Rel, Ccne2

Compounds: Zinc

Diagram labels: NRP1 regulation; Nucleus; Cell cycle regulation; EMT regulation
Literature for components:
- Akt1 {P}: PMID 31572065
- Met: PMID 31572065, 17974973
- Nrp1: PMID 31572065
- PI3K: PMID 30216699
- Cdkn1b: PMID 31572065, 17974973
- Hgf: PMID 30216699, 17974973
References:
- Yoshida A et al. (2015) VEGF-A/NRP1 stimulates GIPC1 and Syx complex formation to promote RhoA activation and proliferation in skin cancer cells. Biol Open. PMID 26209534
- Müller MW et al. (2007) Association of axon guidance factor semaphorin 3A with poor outcome in pancreatic cancer. Int J Cancer. PMID 17631638
- Ma L et al. (2019) The miR-141/neuropilin-1 axis is associated with the clinicopathology and contributes to the growth and metastasis of pancreatic cancer. Cancer Cell Int. PMID 31572065
- Donahue T et al. (2010) The ZIP4 pathway in pancreatic cancer. Cancer Biol Ther. PMID 20104017
- Matsushita A et al. (2007) Hepatocyte growth factor-mediated cell invasion in pancreatic cancer cells is dependent on neuropilin-1. Cancer Res. PMID 17974973
- Zhu H et al. (2018) Neuropilin-1 regulated by miR-320 contributes to the growth and metastasis of cholangiocarcinoma cells. Liver Int. PMID 28618167
- Prud'homme GJ et al. (2012) Neuropilins are multifunctional coreceptors involved in tumor initiation, growth, metastasis and immunity. Oncotarget. PMID 22948112
- Lu D et al. (2021) Architecture of the Sema3A/PlexinA4/Neuropilin tripartite complex. Nat Commun. PMID 34039996
- Li L et al. (2016) Neuropilin-1 is associated with clinicopathology of gastric cancer and contributes to cell proliferation and migration as multifunctional co-receptors. J Exp Clin Cancer Res. PMID 26795388
- Matkar PN et al. (2018) Jack of many trades: Multifaceted role of neuropilins in pancreatic cancer. Cancer Med. PMID 30216699
- Zachary IC et al. (2009) The role of neuropilins in cell signalling. Biochem Soc Trans. PMID 19909241
- Matkar PN et al. (2016) Novel regulatory role of neuropilin-1 in endothelial-to-mesenchymal transition and fibrosis in pancreatic ductal adenocarcinoma. Oncotarget. PMID 27542226